Organism: Zea mays Ki3
Source: MaizeGDB_E2P2_Ki3 E2P2 pathway table (computationally predicted pathway/genome database)
The source copy stores no step order; order and directions below are inferred from shared metabolites.

Steps:
1. pyruvate + phosphate + ATP <=> H+ + phosphoenolpyruvate + AMP + diphosphate (EC 2.7.9.1)
   enzyme: pyruvate, phosphate dikinase, encoded by Zm00029ab301840, Zm00029ab301850, Zm00029ab365020
   follows step 4
2. phosphoenolpyruvate + hydrogen carbonate => phosphate + oxaloacetate (EC 4.1.1.31)
   enzyme: phosphoenolpyruvate carboxylase, encoded by Zm00029ab128680, Zm00029ab130390, Zm00029ab145930, Zm00029ab167450, Zm00029ab211710, Zm00029ab248210, Zm00029ab286640, Zm00029ab324480, Zm00029ab386580, Zm00029ab400250, Zm00029ab447860
3. H+ + NADPH + oxaloacetate <=> (S)-malate + NADP+ (EC 1.1.1.82)
   enzyme: malate dehydrogenase (NADP(+)), encoded by Zm00029ab040110
4. (S)-malate + NADP+ => pyruvate + CO2 + NADPH (EC 1.1.1.40)
   enzyme: malate dehydrogenase (oxaloacetate-decarboxylating) (NADP(+)), encoded by Zm00029ab000880, Zm00029ab010850, Zm00029ab040110, Zm00029ab045980, Zm00029ab107110, Zm00029ab124550, Zm00029ab141900, Zm00029ab160030, Zm00029ab290840, Zm00029ab297390, Zm00029ab299870, Zm00029ab299880, Zm00029ab303490, Zm00029ab365220, Zm00029ab387110, Zm00029ab390880
5. hydrogen carbonate + H+ <=> CO2 + H2O (EC 4.2.1.1)
   enzyme: carbonic anhydrase, encoded by Zm00029ab039020, Zm00029ab039030, Zm00029ab085460, Zm00029ab095440, Zm00029ab103400, Zm00029ab104080, Zm00029ab164480, Zm00029ab164500, Zm00029ab182730, Zm00029ab204030, Zm00029ab330660, Zm00029ab374630, Zm00029ab405180

Genes (43): Zm00029ab301840, Zm00029ab301850, Zm00029ab365020, Zm00029ab128680, Zm00029ab130390, Zm00029ab145930, Zm00029ab167450, Zm00029ab211710, Zm00029ab248210, Zm00029ab286640, Zm00029ab324480, Zm00029ab386580, Zm00029ab400250, Zm00029ab447860, Zm00029ab040110, Zm00029ab000880, Zm00029ab010850, Zm00029ab045980, Zm00029ab107110, Zm00029ab124550, Zm00029ab141900, Zm00029ab160030, Zm00029ab290840, Zm00029ab297390, Zm00029ab299870, Zm00029ab299880, Zm00029ab303490, Zm00029ab365220, Zm00029ab387110, Zm00029ab390880, Zm00029ab039020, Zm00029ab039030, Zm00029ab085460, Zm00029ab095440, Zm00029ab103400, Zm00029ab104080, Zm00029ab164480, Zm00029ab164500, Zm00029ab182730, Zm00029ab204030, Zm00029ab330660, Zm00029ab374630, Zm00029ab405180

Pathway name: C4 photosynthetic carbon assimilation cycle, NADP-ME type

Identifier: PWY-241
Synonyms: PCA cycle; C4 photosynthesis
Pathway class: Photosynthesis
Expected taxonomic range: Embryophyta
Evidence in the reference record: computational

Summary (from the reference record of this pathway):
RUBISCO (ribulose bisphosphate carboxylase/oxygenase) has both carboxylase (photosynthetic CO2 fixation) and oxygenase (photorespiration) activity. The carboxylase activity requires high CO2/O2 ratio to fix CO2, whereas the oxygenase activity acts at a decreased CO2/O2 ratio. At the time of RUBISCO's first evolution, atmospheric CO2 concentration was very high and favored carboxylase activity. However, later in evolution, atmospheric O2 began to rise and RUBISCO oxygenase activity increased while carboxylase activity decreased. At current CO2 levels, photorespiration can reduce photosynthesis by more than 40%. C4 plants have evolved to response to lowered CO2 level. The C4 photosynthetic carbon assimilation cycle transports CO2 from mesophyll cells to bundle sheath cells via C4 acids and generates a much higher concentration of CO2 in the bundle sheath cells. The result is a suppression of photorespiration and the maximization of photosynthesis. There are three variations of the C4 photosynthetic carbon assimilation cycle. Here the presented one is the so-called NADP-ME (NADP-malic enzyme) variant, found in major C4 crops such as maize, sorghum, and sugar cane.
